A KEGG organism pathway
Organism: Pseudomonas orientalis (Prokaryotes > Bacteria > other Gammaproteobacteria > Pseudomonas)
Projected from a reference pathway through KEGG orthologs, so not all of it need apply to this organism.
Only part of this genome's gene assignments is listed here.

[Reactions]
gamma-L-Glutamyl-L-cysteine => Glutathione. ATP + gamma-L-Glutamyl-L-cysteine + Glycine <=> ADP + Orthophosphate + Glutathione (R00497, EC 6.3.2.3). Catalysed by glutathione synthase: BOP93_24505.
5-Oxoproline => L-Glutamate. ATP + 5-Oxoproline + 2 H2O <=> ADP + Orthophosphate + L-Glutamate (R00251, EC 3.5.2.9). Catalysed by 5-oxoprolinase (ATP-hydrolysing) subunit A: BOP93_07370; 5-oxoprolinase (ATP-hydrolysing) subunit C: BOP93_07380.
Glutathione => Glutathione disulfide. Hydrogen peroxide + 2 Glutathione <=> Glutathione disulfide + 2 H2O (R00274, EC 1.11.1.9). Catalysed by glutathione peroxidase: BOP93_08220.
Glutathione => Cys-Gly + L-Glutamate. Glutathione + H2O <=> Cys-Gly + L-Glutamate (R00494, EC 3.4.19.13). Catalysed by gamma-glutamyltranspeptidase / glutathione hydrolase: BOP93_03315, BOP93_13725.
Cys-Gly => Glycine + L-Cysteine. Cys-Gly + H2O <=> L-Cysteine + Glycine (R00899, EC 3.4.11.1, 3.4.11.2). Catalysed by leucyl aminopeptidase: BOP93_05075; aminopeptidase N: BOP93_14055.
Glutathione + L-Amino acid => (5-L-Glutamyl)-L-amino acid + Cys-Gly. Glutathione + L-Amino acid <=> Cys-Gly + (5-L-Glutamyl)-L-amino acid (R01262, EC 2.3.2.2). Catalysed by gamma-glutamyltranspeptidase / glutathione hydrolase: BOP93_03315, BOP93_13725.
RX + Glutathione => R-S-Glutathione. RX + Glutathione <=> Halide + R-S-Glutathione (R03522, EC 2.5.1.18). Catalysed by glutathione S-transferase: BOP93_08785, BOP93_10940, BOP93_14470, BOP93_16500, BOP93_17305, BOP93_17875, BOP93_20090, BOP93_25335.
R-S-Glutathione => R-S-Cysteinylglycine + L-Glutamate. R-S-Glutathione + H2O <=> R-S-Cysteinylglycine + L-Glutamate (R03916, EC 2.3.2.2). Catalysed by gamma-glutamyltranspeptidase / glutathione hydrolase: BOP93_03315, BOP93_13725.
R-S-Cysteinylglycine => S-Substituted L-cysteine + Glycine. R-S-Cysteinylglycine + H2O <=> S-Substituted L-cysteine + Glycine (R04951, EC 3.4.11.1, 3.4.11.2). Catalysed by leucyl aminopeptidase: BOP93_05075; aminopeptidase N: BOP93_14055.
NADP+ => NADPH. Isocitrate + NADP+ <=> 2-Oxoglutarate + CO2 + NADPH + H+ (R00267, EC 1.1.1.42). Catalysed by isocitrate dehydrogenase: BOP93_15545.
NADP+ => NADPH. 6-Phospho-D-gluconate + NADP+ <=> D-Ribulose 5-phosphate + CO2 + NADPH + H+ (R01528, EC 1.1.1.44). Catalysed by 6-phosphogluconate dehydrogenase: BOP93_11025.
NADP+ => NADPH. 6-Phospho-D-gluconate + NADP+ <=> 6-Phospho-2-dehydro-D-gluconate + NADPH + H+ (R02034, EC 1.1.1.43). Catalysed by phosphogluconate 2-dehydrogenase: BOP93_11135.

Name of this pathway: Glutathione metabolism - Pseudomonas orientalis
KEGG pathway poi00480
Class: Metabolism > Metabolism of other amino acids
